Translation factors in Modestobacter marinus BC501

Genome GCF_000306785.1 (Actinomycetota); 12 of 21 orthologous groups present.

- TufA, Translation elongation factor EF-Tu, a GTPase (COG0050): MODMU_RS23310 (WP_014742860.1, 397 aa)
- Pth, Peptidyl-tRNA hydrolase (COG0193; EC 3.1.1.29): MODMU_RS04605 (WP_041794955.1, 185 aa)
  an N-acyl-L-alpha-aminoacyl-tRNA + H2O = an N-acyl-L-amino acid + a tRNA + H(+)
- PrfA, Protein chain release factor RF1 (COG0216): MODMU_RS21520 (WP_014742498.1, 358 aa)
- Efp, Translation elongation factor P (EF-P)/translation initiation factor 5A (eIF-5A) (COG0231): MODMU_RS15845 (WP_014741326.1, 186 aa)
- Tsf, Translation elongation factor EF-Ts (COG0264): MODMU_RS20765 (WP_014742349.1, 271 aa)
- InfC, Translation initiation factor IF-3 (COG0290): MODMU_RS15375 (WP_014741226.1, 213 aa)
- FusA, Translation elongation factor EF-G, a GTPase (COG0480): MODMU_RS15590 (WP_014741270.1, 698 aa), MODMU_RS23315 (WP_014742861.1, 699 aa)
- InfB, Translation initiation factor IF-2, a GTPase (COG0532): MODMU_RS29790 (WP_014742327.1, 612 aa)
- PrfB, Protein chain release factor PrfB (COG1186): MODMU_RS05950 (WP_014739290.1, 370 aa), MODMU_RS15460 (WP_014741243.1, 145 aa)
- eRF1, Peptide chain release factor 1 (eRF1) (COG1503): MODMU_RS09065 (WP_014739922.1, 375 aa), MODMU_RS24950 (WP_041795610.1, 221 aa)
- SelB, Selenocysteine-specific translation elongation factor SelB (COG3276): MODMU_RS08380 (WP_041795107.1, 581 aa)
- PrfC, Peptide chain release factor RF-3 (COG4108): MODMU_RS25800 (WP_014743372.1, 534 aa)
Not found in this genome: SUI1 (COG0023), InfA (COG0361), SUI2 (COG1093), GCD2 (COG1184), GCD7 (COG1601), TIF6 (COG1976), EFB1 (COG2092), TEF1 (COG5256), GCD11 (COG5257)
